Gluconeogenesis in Acerihabitans arboris

Class: Carbohydrate biosynthesis. Proteins placed by automatic annotation (unreviewed entries).

Member: pyruvate, water dikinase (EC 2.7.9.2). Genes: ppsA (GRH90_09970, A0A845SPG7)
  pyruvate + ATP + H2O = phosphoenolpyruvate + AMP + phosphate + 2 H(+) [RHEA:11364]
Member: glucose-6-phosphate isomerase (EC 5.3.1.9). Genes: pgi (GRH90_20840, A0A845SRK7)
  alpha-D-glucose 6-phosphate = beta-D-fructose 6-phosphate [RHEA:11816]
Member: triose-phosphate isomerase (EC 5.3.1.1). Genes: tpiA (GRH90_19150, A0A845SNT7)
  D-glyceraldehyde 3-phosphate = dihydroxyacetone phosphate [RHEA:18585]
Member: phosphoenolpyruvate carboxykinase (ATP) (EC 4.1.1.49). Genes: pckA (GRH90_17185, A0A845SKH3)
  oxaloacetate + ATP = phosphoenolpyruvate + ADP + CO2 [RHEA:18617]
